Organism: Triticum dicoccoides
Source: MapMan bin assignment (PLAZA 5.0)

Genes assigned to this bin (2):
- TRIDC4BG038450
- TRIDC4AG011950

MapMan bin: Protein biosynthesis > mRNA quality control > Exon Junction complex (EJC) > peripheral components > component PYM
Identifier: 17.3.1.2.3
Parent bin: Protein biosynthesis > mRNA quality control > Exon Junction complex (EJC) > peripheral components
